A KEGG organism pathway
Organism: Hydrogenovibrio marinus (Prokaryotes > Bacteria > other Gammaproteobacteria > Hydrogenovibrio)
The steps and any description are KEGG's general ones. This genome's genes are matched to them by orthology.

[Genes]
* mfd (HVMH_1173): transcription-repair-coupling factor [K03723; EC 5.6.2.4]
* uvrA (HVMH_0366): UvrABC system protein A [K03701]
* uvrB (HVMH_0495): UvrABC system protein B [K03702]
* uvrC (HVMH_1152): UvrABC system protein C [K03703]
* uvrD (HVMH_0125): DNA helicase [K03657; EC 5.6.2.4]
* HVMH_0040: DNA polymerase I [K02335; EC 2.7.7.7]
* ligA (HVMH_1242): DNA ligase [K01972; EC 6.5.1.2]

Name of this pathway: Nucleotide excision repair - Hydrogenovibrio marinus
KEGG pathway hmar03420
Class: Genetic Information Processing > Replication and repair
